Organism: Leucobacter triazinivorans JW-1, genome GCF_004208635.1 (Actinomycetota); 24 of 67 orthologous groups of one pathway present.

- DusA, tRNA-dihydrouridine synthase (COG0042; EC 1.3.1.91): EVS81_RS00690 (WP_130108688.1, 398 aa)
- MiaA, tRNA A37 N6-isopentenylltransferase MiaA (COG0324; EC 2.5.1.75): EVS81_RS02710 (WP_240739935.1, 308 aa)
- MiaB, tRNA A37 methylthiotransferase MiaB (COG0621; EC 2.8.4.3): EVS81_RS02715 (WP_130109021.1, 526 aa)
- TsaB, tRNA A37 threonylcarbamoyladenosine modification protein TsaB (COG1214): EVS81_RS03780 (WP_130109204.1, 221 aa)
- TsaC, tRNA A37 threonylcarbamoyladenosine synthetase subunit TsaC/SUA5/YrdC (COG0009; EC 2.7.7.87): EVS81_RS13090 (WP_130110762.1, 221 aa)
- TsaD, tRNA A37 threonylcarbamoyltransferase TsaD (COG0533; EC 2.3.1.234): EVS81_RS03770 (WP_130109203.1, 377 aa)
- TsaE, tRNA A37 threonylcarbamoyladenosine biosynthesis protein TsaE (COG0802): EVS81_RS03785 (WP_130111274.1, 162 aa)
- TcdA, tRNA A37 threonylcarbamoyladenosine dehydratase (COG1179): EVS81_RS01325 (WP_130108795.1, 313 aa)
- TrmB, tRNA G46 N7-methylase TrmB (COG0220; EC 2.1.1.33): EVS81_RS04535 (WP_205879386.1, 249 aa)
- TrmD, tRNA G37 N-methylase TrmD (COG0336; EC 2.1.1.228): EVS81_RS15510 (WP_130111157.1, 249 aa)
- MnmA, tRNA U34 2-thiouridine synthase MnmA/TrmU, contains the PP-loop ATPase domain (COG0482; EC 2.8.1.13): EVS81_RS01850 (WP_130108880.1, 387 aa)
- PcnB, tRNA nucleotidyltransferase/poly(A) polymerase (COG0617; EC 2.7.7.72): EVS81_RS09000 (WP_130110090.1, 484 aa)
- Gcd14, tRNA A58 N-methylase Trm61 (COG2519; EC 2.1.1.220): EVS81_RS15970 (WP_240740039.1, 375 aa)
- SpoU, tRNA G18 (ribose-2'-O)-methylase SpoU (COG0566; EC 2.1.1.34): EVS81_RS01050 (WP_130108749.1, 278 aa), EVS81_RS02535 (WP_205879375.1, 271 aa), EVS81_RS06700 (WP_130109695.1, 333 aa), EVS81_RS07540 (WP_240740034.1, 230 aa)
- TadA, tRNA(Arg) A34 adenosine deaminase TadA (COG0590; EC 3.5.4.33): EVS81_RS10695 (WP_130111411.1, 144 aa)
- Tgt, Queuine/archaeosine tRNA-ribosyltransferase (COG0343; EC 2.4.2.29): EVS81_RS14520 (WP_130111006.1, 443 aa)
- TilS, tRNA(Ile)-lysidine synthase TilS/MesJ or tRNA-C32 2-thiocytidine synthase TtcA (COG0037; EC 6.3.4.19;EC 2.8.1.-): EVS81_RS05645 (WP_240740053.1, 397 aa)
- Trm4, tRNA-C34 or C48 C5-methylase Trm4/Trm9 (COG0144; EC:2.1.1.229;EC 2.1.1.-): EVS81_RS14830 (WP_240739881.1, 466 aa)
- TrmA, tRNA/tmRNA/rRNA uracil-C5-methylase, TrmA/RlmC/RlmD family (COG2265; EC 2.1.1.35;EC 2.1.1.189;EC 2.1.1.190): EVS81_RS02090 (WP_130108923.1, 427 aa), EVS81_RS11275 (WP_130110476.1, 442 aa)
- Dcm, tRNA-C38 C5-methylase DNMT2/TRDMT1 (COG0270; EC 2.1.1.204): EVS81_RS15945 (WP_205879339.1, 127 aa)
- CmoM, tRNA-U34 5-carboxymethoxyuridine methylase CmoM (COG2227; EC:2.1.1.-): EVS81_RS01425 (WP_130108810.1, 222 aa), EVS81_RS07550 (WP_130109834.1, 241 aa), EVS81_RS14325 (WP_240739871.1, 229 aa)
- TrmR, tRNA 5-hydroxyU34 O-methylase TrmR/YrrM (COG4122; EC 2.1.1.-): EVS81_RS02380 (WP_240739929.1, 242 aa)
- TruA, tRNA-U38,U39,U40 pseudouridine synthase TruA (COG0101; EC 5.4.99.12): EVS81_RS03975 (WP_240739955.1, 301 aa)
- TruB, tRNA-U55 pseudouridine synthase TruB (COG0130; EC 5.4.99.25): EVS81_RS06580 (WP_130109675.1, 332 aa)
Not found in this genome: MiaE (COG4445), Bud32 (COG3642), Pcc1 (COG2892), Trm11 (COG1041), MnmC (COG4121), MnmE (COG0486), MnmG (COG0445), QueA (COG0809), QueC (COG0603), QueD (COG0720), QueE (COG0602), QueFC (COG0780), QueG (COG1600), CCA1 (COG1746), Cgi121 (COG1617), Pus10 (COG1258), SEN2 (COG1676), SelU (COG2603), Tan1 (COG1818), RluF (COG1187), Thg1 (COG4021), TiaS (COG1571), TmcA (COG1444), TmcAL (COG1323), Trl1 (COG5324), Trm5 (COG2520), Trm7 (COG0293), TrmFO (COG1206), TrmJ (COG0565), CmoB (COG0500), TapT (COG1187), TrmK (COG2384), TrmL (COG0219), TrmN6 (COG4123), TrmO (COG1720), TrmY (COG1901), Trm1 (COG1867), Trm10 (COG2419), Trm14 (COG0116), TruD (COG0585), Tyw1 (COG0731), Tyw3 (COG1590),  (COG2117)

Pathway or system: tRNA modification.
